Organism: Echeneis naucrates. Proteins placed by automatic annotation (unreviewed entries).

Member: phosphatidylinositol-4,5-bisphosphate 3-kinase (EC 2.7.1.153). Genes: pik3cd (A0A665U9L0), pik3cg (A0A665UKR0), ENSENLG00000012394.1 (A0A665V7V7), LOC115042209 (A0A665V862)
  a 1,2-diacyl-sn-glycero-3-phospho-(1D-myo-inositol-4,5-bisphosphate) + ATP = a 1,2-diacyl-sn-glycero-3-phospho-(1D-myo-inositol-3,4,5-trisphosphate) + ADP + H(+) [RHEA:21292]
Member: phosphatidylinositol-4,5-bisphosphate 3-kinase (EC 2.7.1.153); non-specific serine/threonine protein kinase (EC 2.7.11.1); phosphatidylinositol 3-kinase (EC 2.7.1.137); phosphatidylinositol-4-phosphate 3-kinase (EC 2.7.1.154). Genes: pik3cg (A0A665UJF5)
  a 1,2-diacyl-sn-glycero-3-phospho-(1D-myo-inositol-4,5-bisphosphate) + ATP = a 1,2-diacyl-sn-glycero-3-phospho-(1D-myo-inositol-3,4,5-trisphosphate) + ADP + H(+) [RHEA:21292]
  L-seryl-[protein] + ATP = O-phospho-L-seryl-[protein] + ADP + H(+) [RHEA:17989]
  a 1,2-diacyl-sn-glycero-3-phospho-(1D-myo-inositol) + ATP = a 1,2-diacyl-sn-glycero-3-phospho-(1D-myo-inositol-3-phosphate) + ADP + H(+) [RHEA:12709]
  a 1,2-diacyl-sn-glycero-3-phospho-(1D-myo-inositol 4-phosphate) + ATP = a 1,2-diacyl-sn-glycero-3-phospho-(1D-myo-inositol-3,4-bisphosphate) + ADP + H(+) [RHEA:18373]
Member: phosphatidylinositol-4,5-bisphosphate 3-kinase (EC 2.7.1.153); non-specific serine/threonine protein kinase (EC 2.7.11.1); phosphatidylinositol 3-kinase (EC 2.7.1.137). Genes: ENSENLG00000012394.1 (A0A665V8U7)
  a 1,2-diacyl-sn-glycero-3-phospho-(1D-myo-inositol-4,5-bisphosphate) + ATP = a 1,2-diacyl-sn-glycero-3-phospho-(1D-myo-inositol-3,4,5-trisphosphate) + ADP + H(+) [RHEA:21292]
  L-seryl-[protein] + ATP = O-phospho-L-seryl-[protein] + ADP + H(+) [RHEA:17989]
  a 1,2-diacyl-sn-glycero-3-phospho-(1D-myo-inositol) + ATP = a 1,2-diacyl-sn-glycero-3-phospho-(1D-myo-inositol-3-phosphate) + ADP + H(+) [RHEA:12709]
  1-octadecanoyl-2-(5Z,8Z,11Z,14Z)-eicosatetraenoyl-sn-glycero-3-phospho-1D-myo-inositol 4,5-bisphosphate + ATP = 1-octadecanoyl-2-(5Z,8Z,11Z,14Z-eicosatetraenoyl)-sn-glycero-3-phospho-(1D-myo-inositol 3,4,5-triphosphate) + ADP + H(+) [RHEA:43396]
  1,2-dioctanoyl-sn-glycero-3-phospho-(1D-myo-inositol-4,5-bisphosphate) + ATP = 1,2-dioctanoyl-sn-glycero-3-phospho-(1D-myo-inositol-3,4,5-trisphosphate) + ADP + H(+) [RHEA:55632]
Member: phosphatidylinositol-4,5-bisphosphate 3-kinase (EC 2.7.1.153); non-specific serine/threonine protein kinase (EC 2.7.11.1). Genes: pik3cb (A0A665VXR2)
  a 1,2-diacyl-sn-glycero-3-phospho-(1D-myo-inositol-4,5-bisphosphate) + ATP = a 1,2-diacyl-sn-glycero-3-phospho-(1D-myo-inositol-3,4,5-trisphosphate) + ADP + H(+) [RHEA:21292]
  L-seryl-[protein] + ATP = O-phospho-L-seryl-[protein] + ADP + H(+) [RHEA:17989]
  1-octadecanoyl-2-(5Z,8Z,11Z,14Z)-eicosatetraenoyl-sn-glycero-3-phospho-1D-myo-inositol 4,5-bisphosphate + ATP = 1-octadecanoyl-2-(5Z,8Z,11Z,14Z-eicosatetraenoyl)-sn-glycero-3-phospho-(1D-myo-inositol 3,4,5-triphosphate) + ADP + H(+) [RHEA:43396]
Member: phosphatidylinositol-4,5-bisphosphate 3-kinase (EC 2.7.1.153); non-specific serine/threonine protein kinase (EC 2.7.11.1); phosphatidylinositol 3-kinase (EC 2.7.1.137). Genes: LOC115057907 (A0A665T4X1), ENSENLG00000012394.1 (A0A665V7U3), LOC115042209 (A0A665V8J2)
  a 1,2-diacyl-sn-glycero-3-phospho-(1D-myo-inositol-4,5-bisphosphate) + ATP = a 1,2-diacyl-sn-glycero-3-phospho-(1D-myo-inositol-3,4,5-trisphosphate) + ADP + H(+) [RHEA:21292]
  L-seryl-[protein] + ATP = O-phospho-L-seryl-[protein] + ADP + H(+) [RHEA:17989]
  1-octadecanoyl-2-(5Z,8Z,11Z,14Z)-eicosatetraenoyl-sn-glycero-3-phospho-1D-myo-inositol 4,5-bisphosphate + ATP = 1-octadecanoyl-2-(5Z,8Z,11Z,14Z-eicosatetraenoyl)-sn-glycero-3-phospho-(1D-myo-inositol 3,4,5-triphosphate) + ADP + H(+) [RHEA:43396]
  a 1,2-diacyl-sn-glycero-3-phospho-(1D-myo-inositol) + ATP = a 1,2-diacyl-sn-glycero-3-phospho-(1D-myo-inositol-3-phosphate) + ADP + H(+) [RHEA:12709]
  1,2-dioctanoyl-sn-glycero-3-phospho-(1D-myo-inositol-4,5-bisphosphate) + ATP = 1,2-dioctanoyl-sn-glycero-3-phospho-(1D-myo-inositol-3,4,5-trisphosphate) + ADP + H(+) [RHEA:55632]
Member: phosphatidylinositol-4,5-bisphosphate 3-kinase (EC 2.7.1.153). Genes: pik3cd (A0A665U9K1), pik3cb (A0A665VYN6)
  a 1,2-diacyl-sn-glycero-3-phospho-(1D-myo-inositol-4,5-bisphosphate) + ATP = a 1,2-diacyl-sn-glycero-3-phospho-(1D-myo-inositol-3,4,5-trisphosphate) + ADP + H(+) [RHEA:21292]
  1-octadecanoyl-2-(5Z,8Z,11Z,14Z)-eicosatetraenoyl-sn-glycero-3-phospho-1D-myo-inositol 4,5-bisphosphate + ATP = 1-octadecanoyl-2-(5Z,8Z,11Z,14Z-eicosatetraenoyl)-sn-glycero-3-phospho-(1D-myo-inositol 3,4,5-triphosphate) + ADP + H(+) [RHEA:43396]

Pathway: phosphatidylinositol phosphate biosynthesis (phospholipid metabolism) in Echeneis naucrates.
